Organism: Chara braunii
Source: MapMan bin assignment (PLAZA 5.0)

Genes assigned to this bin (1):
- CBR_g28546

MapMan bin: Amino acid metabolism > biosynthesis > pyruvate family > pyruvate-derived amino acids > ketol-acid reductoisomerase
Identifier: 4.1.3.2.2
Parent bin: Amino acid metabolism > biosynthesis > pyruvate family > pyruvate-derived amino acids
